Organism: Carica papaya
Source: MapMan bin assignment (PLAZA 5.0)

Peroxisomal acetyl-CoA synthetase (1):
Cpa.g.sc1071.3

MapMan bin: Lipid metabolism > lipid degradation > fatty acid degradation > glyoxylate cycle > acetate-malate shunt
Identifier: 5.7.3.6.6
Parent bin: Lipid metabolism > lipid degradation > fatty acid degradation > glyoxylate cycle
Child terms with annotated genes: Lipid metabolism > lipid degradation > fatty acid degradation > glyoxylate cycle > acetate-malate shunt > peroxisomal acetyl-CoA synthetase (ACN/BZU) (1)
